Selenocysteinyl-tRNA(Sec) biosynthesis in Alteromonas portus

Class: Aminoacyl-tRNA biosynthesis. Proteins placed by automatic annotation (unreviewed entries).

Sub-pathway: L-seryl-tRNA(Sec) from L-serine and tRNA(Sec)
Step 1 of 1: serine--tRNA ligase (EC 6.1.1.11). Genes: serS (E5672_07745, A0A4U0ZGL5)
  tRNA(Sec) + L-serine + ATP = L-seryl-tRNA(Sec) + AMP + diphosphate + H(+) [RHEA:42580]
  tRNA(Ser) + L-serine + ATP = L-seryl-tRNA(Ser) + AMP + diphosphate + H(+) [RHEA:12292]
